Glycerolipid metabolism - Bombella sp. ESL0368
KEGG pathway bob00561
Organism: Bombella sp. ESL0368 (Prokaryotes > Bacteria > Alphaproteobacteria > Bombella)
Derived from the reference map by orthology, which does not show that the pathway is active here.
Class: Metabolism > Lipid metabolism

[Reactions]
- 1-Acyl-sn-glycerol 3-phosphate => Phosphatidate. Phosphatidate + CoA <=> 1-Acyl-sn-glycerol 3-phosphate + Acyl-CoA (R02241, EC 2.3.1.51). Catalysed by 1-acyl-sn-glycerol-3-phosphate acyltransferase: GN304_06230.
- Acyl phosphate + sn-Glycerol 3-phosphate => 1-Acyl-sn-glycerol 3-phosphate. Acyl phosphate + sn-Glycerol 3-phosphate <=> 1-Acyl-sn-glycerol 3-phosphate + Orthophosphate (R12241, EC 2.3.1.275). Catalysed by acyl phosphate:glycerol-3-phosphate acyltransferase: plsY (GN304_02030).
- 1,2-Diacyl-sn-glycerol => Phosphatidate. ATP + 1,2-Diacyl-sn-glycerol <=> ADP + Phosphatidate (R02240, EC 2.7.1.107). Catalysed by diacylglycerol kinase (ATP): GN304_06280.
- Glycerol <=> Glycerone. Glycerol + NAD+ <=> Glycerone + NADH + H+ (R01034, EC 1.1.1.6). Catalysed by glycerol dehydrogenase: GN304_02665.
- D-Glycerate => 2-Phospho-D-glycerate. D-Glycerate + ATP <=> 2-Phospho-D-glycerate + ADP (R08572, EC 2.7.1.165). Catalysed by glycerate 2-kinase: GN304_01720.
- Glycerol <=> D-Glyceraldehyde. Glycerol + NADP+ <=> D-Glyceraldehyde + NADPH + H+ (R01041, EC 1.1.1.2). Catalysed by alcohol dehydrogenase (NADP+): GN304_07350.
- Acyl-[acyl-carrier protein] => Acyl phosphate. Acyl-[acyl-carrier protein] + Orthophosphate <=> Acyl phosphate + Acyl-carrier protein (R12240, EC 2.3.1.274). Catalysed by phosphate acyltransferase: plsX (GN304_05500).
